EMBL GEMs Devriesea agamarum IMP2: Oxidative Phosphorylation
Organism: Devriesea agamarum IMP2
19 reactions and 28 genes.
The model file names no subsystems; reactions are grouped by the subsystem or pathway that their identifiers have in BiGG, VMH, KEGG or MetaCyc, so a group may be only a fragment of its pathway.

- ATP [cytosol] + H2O [cytosol] + Calcium [extracellular space] => ADP [cytosol] + Calcium [cytosol] + H+ [cytosol] + Phosphate [cytosol]. Calcium transport via ABC system (EC 3.6.3.8), no gene assigned.
- 2 H+ [cytosol] + 0.5 O2 [cytosol] + Ubiquinol-8 [cytosol] => H2O [cytosol] + Ubiquinone-8 [cytosol] + 2 H+ [extracellular space]. Cytochrome oxidase bd (ubiquinol-8: 2 protons), encoded by WP_058234207.1 and WP_058234208.1 and WP_058234209.1 and WP_084252709.1.
- L-Lactate + Ubiquinone-8 => Pyruvate + Ubiquinol-8 in the cytosol. L-Lactate dehydrogenase (ubiquinone) (EC 1.1.2.3), encoded by WP_058234385.1 and WP_058234386.1 and WP_058234387.1.
- H2O + Pyruvate + Ubiquinone-8 => Acetate + CO2 + Ubiquinol-8 in the cytosol. Pyruvate oxidase, encoded by WP_058235179.1.
- H+ + NADH + Ubiquinone-8 => NAD+ + Ubiquinol-8 in the cytosol. NADH dehydrogenase (ubiquinone-8 ), encoded by WP_058233847.1 or WP_058234938.1.
- 2-Demethylmenaquinone 8 + H+ + NADH => 2-Demethylmenaquinol 8 + NAD+ in the cytosol. NADH dehydrogenase (demethylmenaquinone-8 & 0 protons), encoded by WP_058233847.1.
- H+ + NADPH + Ubiquinone-8 => NADP+ + Ubiquinol-8 in the cytosol. NADPH Quinone Reductase (Ubiquinone-8), encoded by WP_058234858.1.
- NAD+ + NADPH => NADH + NADP+ in the cytosol. NAD transhydrogenase (EC 1.6.1.3), encoded by WP_058234710.1 and WP_058234711.1.
- 2 H+ [cytosol] + Nitrate [cytosol] + Ubiquinol-8 [cytosol] => H2O [cytosol] + Nitrite [cytosol] + Ubiquinone-8 [cytosol] + 2 H+ [extracellular space]. Nitrate reductase (Ubiquinol-8), encoded by WP_058234835.1 and WP_058234836.1 and WP_058234837.1 and WP_084252858.1.
- 5 H+ + 3 NADH + Nitrite => 2 H2O + 3 NAD+ + Ammonium in the cytosol. Nitrite Reductase (NADH) (EC 1.7.1.4), encoded by WP_058233817.1 and WP_058233818.1.
- H+ + NADPH + Ubiquinone => NADP+ + Ubiquinol in the cytosol. QRr, encoded by WP_058234679.1.
- NADH [cytosol] + NADP+ [cytosol] + 2 H+ [extracellular space] => 2 H+ [cytosol] + NAD+ [cytosol] + NADPH [cytosol]. NAD(P) transhydrogenase (EC 1.6.1.1), encoded by WP_058234710.1 and WP_058234711.1.
- NADH [cytosol] + NADP+ [cytosol] + 2 H+ [periplasm] => 2 H+ [cytosol] + NAD+ [cytosol] + NADPH [cytosol]. NAD(P) transhydrogenase (periplasm) (EC 1.6.1.1), encoded by WP_058234710.1 and WP_058234711.1.
- H+ + NADPH + Oxidized thioredoxin => NADP+ + Reduced thioredoxin in the cytosol. Thioredoxin reductase (NADPH) (EC 1.8.1.9), encoded by WP_084252904.1.
- 2 H+ [cytosol] + 2 Ferricytochrome c [cytosol] + Ubiquinol [cytosol] => 2 H+ [extracellular space] + 2 Ferrocytochrome c C42H53FeN8O6S2 [cytosol] + Ubiquinone [cytosol]. CYO1a, encoded by WP_058233893.1 and WP_058235650.1 and WP_084252645.1.
- 0.5 O2 + 2 Ferrocytochrome c C42H53FeN8O6S2 => H2O + 2 Ferricytochrome c in the cytosol. CYO1b, encoded by WP_058233888.1 and WP_058235649.1 and WP_058235682.1 and WP_084252646.1.
- L-Lactate + Menaquinone 8 => Menaquinol 8 + Pyruvate in the cytosol. L-Lactate dehydrogenase (menaquinone) (EC 1.1.2.3), encoded by WP_058234385.1 and WP_058234386.1 and WP_058234387.1.
- 2 H+ [cytosol] + Menaquinol 8 [cytosol] + Nitrate [cytosol] => H2O [cytosol] + Menaquinone 8 [cytosol] + Nitrite [cytosol] + 2 H+ [extracellular space]. Nitrate reductase (Menaquinol-8), encoded by WP_058234835.1 and WP_058234836.1 and WP_058234837.1 and WP_084252858.1.
- H+ + Menaquinone 8 + NADH => Menaquinol 8 + NAD+ in the cytosol. NADH dehydrogenase (menaquinone-8 & 0 protons), encoded by WP_058233847.1.

Genes: WP_058233893.1, WP_058235650.1, WP_084252645.1, WP_058233888.1, WP_058235649.1, WP_058235682.1, WP_084252646.1, WP_058234207.1, WP_058234208.1, WP_058234209.1, WP_084252709.1, WP_058234385.1, WP_058234386.1, WP_058234387.1, WP_058233847.1, WP_058234938.1, WP_058234858.1, WP_058234710.1, WP_058234711.1, WP_058234835.1, WP_058234836.1, WP_058234837.1, WP_084252858.1, WP_058233817.1, WP_058233818.1, WP_058235179.1, WP_058234679.1, WP_084252904.1